MapMan bin: Coenzyme metabolism > chlorophyll metabolism > chlorophyll biosynthesis > chlorophyll synthase (CHLG)
Species: Citrus clementina
Database: MapMan bin assignment (PLAZA 5.0)
Identifier: 7.13.1.5
Parent bin: Coenzyme metabolism > chlorophyll metabolism > chlorophyll biosynthesis

Genes assigned to this bin (1):
- LOC18039278 (chlorophyll synthase, chloroplastic)
